Murein Recycling in Streptomyces puniciscabiei TW1S1
Subsystem of EMBL GEMs Streptomyces puniciscabiei TW1S1, a genome-scale metabolic model of Streptomyces puniciscabiei TW1S1. It holds 24 reactions and 21 genes.
The model file names no subsystems; reactions are grouped by the subsystem or pathway that their identifiers have in BiGG, VMH, KEGG or MetaCyc, so a group may be only a fragment of its pathway.

- D-Alanyl-D-alanine + H2O -> 2 D-Alanine in the cytosol. D-alanine-D-alanine dipeptidase (EC 3.4.13.22), encoded by WP_079161534.1.
- H2O + Two disacharide linked murein units, pentapeptide crosslinked tetrapeptide (A2pm->D-ala) (middle of chain) -> Two linked disacharide pentapeptide and tetrapeptide murein units (uncrosslinked, middle of chain) in the periplasm. Murein D,D-endopeptidase (murein5px4p) (periplasm), encoded by WP_069779485.1 or WP_079161848.1.
- H2O + Three disacharide linked murein units (tetrapeptide crosslinked tetrapeptide (A2pm->D-ala) & tetrapeptide corsslinked tetrapeptide (A2pm->D-ala)) (middle of chain) -> Three disacharide linked murein units (tetrapeptide crosslinked tetrapeptide (A2pm->D-ala), one uncrosslinked tetrapaptide) (middle of chain) in the periplasm. Murein D,D-endopeptidase (murein4px4px4p) (periplasm), encoded by WP_069779485.1 or WP_079161848.1.
- Three disacharide linked murein units (tetrapeptide crosslinked tetrapeptide (A2pm->D-ala), one uncrosslinked tetrapaptide) (middle of chain) -> N-Acetyl-D-glucosamine(anhydrous)N-Acetylmuramyl-tetrapeptide + Two disacharide linked murein units, tetrapeptide corsslinked tetrapeptide (A2pm->D-ala) (middle of chain) in the periplasm. Murein lytic transglycosylase (murein4px4p4p) (periplasm), encoded by WP_069780057.1.
- N-Acetyl-D-glucosamine(anhydrous)N-Acetylmuramyl-tetrapeptide + H2O -> L-alanine-D-glutamate-meso-2,6-diaminoheptanedioate-D-alanine + N-Acetyl-D-glucosamine(anhydrous)N-Acetylmuramic acid in the periplasm. N-Acetyl-D-glucosamine(anhydrous)N-Acetylmuramyl-tetrapeptide amidase (periplasm), encoded by WP_069783830.1.
- ATP [cytosol] + H2O [cytosol] + L-alanine-D-glutamate-meso-2,6-diaminoheptanedioate-D-alanine [periplasm] -> L-alanine-D-glutamate-meso-2,6-diaminoheptanedioate-D-alanine [cytosol] + ADP [cytosol] + H+ [cytosol] + Phosphate [cytosol]. Tetrapeptide (LalaDgluMdapDala) transport via ABC system (periplasm), encoded by (WP_069778591.1 and WP_069778883.1 and WP_069778885.1 and WP_069778904.1 and WP_069784058.1) or (WP_069778882.1 and WP_069778883.1 and WP_069778885.1 and WP_069778904.1 and WP_069784058.1) or (WP_069778883.1 and WP_069778885.1 and WP_069778904.1 and WP_069784058.1 and WP_099055039.1).
- L-alanine-D-glutamate-meso-2,6-diaminoheptanedioate-D-alanine + H2O -> L-alanine-D-glutamate-meso-2,6-diaminoheptanedioate + D-Alanine in the cytosol. Tetrapeptide L,D-carboxypeptidase, encoded by WP_069777807.1.
- L-alanine-D-glutamate-meso-2,6-diaminoheptanedioate + ATP + UDP-N-acetylmuramate -> ADP + H+ + Phosphate + UDP-N-acetylmuramoyl-L-alanyl-D-gamma-glutamyl-meso-2,6-diaminopimelate in the cytosol. UDP-N-acetylmuramate:L-alanyl-gamma-D-glutamyl-meso-diaminopimelate ligase, no gene assigned.
- N-Acetyl-D-glucosamine(anhydrous)N-Acetylmuramic acid [periplasm] + H+ [periplasm] -> N-Acetyl-D-glucosamine(anhydrous)N-Acetylmuramic acid [cytosol] + H+ [cytosol]. GlcNAc-anhMurNAc transport in via proton symport (periplasm), no gene assigned.
- N-Acetyl-D-glucosamine(anhydrous)N-Acetylmuramic acid + H2O -> N-Acetyl-D-glucosamine + 1,6-anhydrous-N-Acetylmuramate in the cytosol. N-Acetyl-D-glucosamine(anhydrous)N-Acetylmuramyl beta -1,4-N-acetylglucosaminidase, no gene assigned.
- N-Acetyl-D-glucosamine + ATP -> N-Acetyl-D-glucosamine 6-phosphate + ADP + H+ in the cytosol. N-acetylglucosamine kinase (EC 2.7.1.59), no gene assigned.
- 1,6-anhydrous-N-Acetylmuramate + ATP + H2O -> N-acetylmuramate 6-phosphate + ADP + H+ in the cytosol. 1,6-anhydrous-N-Acetylmuramate kinase, no gene assigned.
- N-Acetyl-D-glucosamine(anhydrous)N-Acetylmuramyl-tetrapeptide [periplasm] + H+ [periplasm] -> N-Acetyl-D-glucosamine(anhydrous)N-Acetylmuramyl-tetrapeptide [cytosol] + H+ [cytosol]. GlcNAc-anhMurNAc tetrapeptide transport in via proton symport (periplasm), no gene assigned.
- N-Acetyl-D-glucosamine(anhydrous)N-Acetylmuramyl-tetrapeptide + H2O -> N-Acetyl-D-glucosamine + 1,6-anhydrous-N-Acetylmuramyl-tetrapeptide in the cytosol. N-Acetyl-D-glucosamine(anhydrous)N-Acetylmuramyl-tetrapeptide beta -1,4-N-acetylglucosaminidase, no gene assigned.
- 1,6-anhydrous-N-Acetylmuramyl-tetrapeptide + H2O -> D-Alanine + 1,6-anhydrous-N-Acetylmuramyl-tripeptide in the cytosol. Anhydrous-N-Acetylmuramyl-tetrapeptide L,D-carboxypeptidase, encoded by WP_069777807.1.
- 1,6-anhydrous-N-Acetylmuramyl-tripeptide + H2O -> L-alanine-D-glutamate-meso-2,6-diaminoheptanedioate + 1,6-anhydrous-N-Acetylmuramate in the cytosol. Anhydrous-N-Acetylmuramyl-tripeptide amidase, encoded by WP_069778583.1 or WP_069783830.1.
- H2O + Two disacharide linked murein units, tetrapeptide corsslinked tetrapeptide (A2pm->D-ala) (middle of chain) -> Two linked disacharide tetrapeptide murein units (uncrosslinked, middle of chain) in the periplasm. Murein D,D-endopeptidase (murein4px4p) (periplasm), encoded by WP_069779485.1 or WP_079161848.1.
- Two linked disacharide tetrapeptide murein units (uncrosslinked, middle of chain) -> 2 N-Acetyl-D-glucosamine(anhydrous)N-Acetylmuramyl-tetrapeptide in the periplasm. Murein lytic transglycosylase (murein4p4p) (periplasm), encoded by WP_069780057.1.
- H2O + Two disacharide linked murein units, tripeptide crosslinked tripeptide (A2pm->A2pm) (middle of chain) -> Two linked disacharide tripeptide murein units (uncrosslinked, middle of chain) in the periplasm. Murein L,D-endopeptidase (murein3px3p) (periplasm), encoded by WP_069777163.1 or WP_069778313.1 or WP_069778411.1 or WP_069779649.1 or WP_069782825.1.
- Two linked disacharide tripeptide murein units (uncrosslinked, middle of chain) -> 2 N-Acetyl-D-glucosamine(anhydrous)N-Acetylmuramyl-tripeptide in the periplasm. Murein lytic transglycosylase (murein3p3p) (periplasm), encoded by WP_069780057.1.
- N-Acetyl-D-glucosamine(anhydrous)N-Acetylmuramyl-tripeptide + H2O -> L-alanine-D-glutamate-meso-2,6-diaminoheptanedioate + N-Acetyl-D-glucosamine(anhydrous)N-Acetylmuramic acid in the periplasm. N-Acetyl-D-glucosamine(anhydrous)N-Acetylmuramyl-tripeptide amidase (periplasm), encoded by WP_069783830.1.
- ATP [cytosol] + H2O [cytosol] + L-alanine-D-glutamate-meso-2,6-diaminoheptanedioate [periplasm] -> L-alanine-D-glutamate-meso-2,6-diaminoheptanedioate [cytosol] + ADP [cytosol] + H+ [cytosol] + Phosphate [cytosol]. Tripeptide (LalaDgluMdap) transport via ABC system (periplasm), encoded by (WP_069778836.1 and WP_069778883.1 and WP_069778885.1 and WP_069784058.1 and WP_099055039.1) or (WP_069778883.1 and WP_069778885.1 and WP_069778886.1 and WP_069784058.1 and WP_099055039.1).
- H2O + Two disacharide linked murein units, pentapeptide corsslinked tripeptide (A2pm->A2pm) (middle of chain) -> Two linked disacharide pentapeptide and tripeptide murein units (uncrosslinked, middle of chain) in the periplasm. Murein L,D-endopeptidase (murein5px3p) (periplasm), encoded by WP_069777163.1 or WP_069778313.1 or WP_069778411.1 or WP_069779649.1 or WP_069782825.1.
- Two linked disacharide tetrapeptide and tripeptide murein units (uncrosslinked, middle of chain) -> N-Acetyl-D-glucosamine(anhydrous)N-Acetylmuramyl-tripeptide + N-Acetyl-D-glucosamine(anhydrous)N-Acetylmuramyl-tetrapeptide in the periplasm. Murein lytic transglycosylase (murein4p3p) (periplasm), encoded by WP_069780057.1.

Genes: WP_069778836.1, WP_069778883.1, WP_069778885.1, WP_069784058.1, WP_099055039.1, WP_069778886.1, WP_069777807.1, WP_069778591.1, WP_069778904.1, WP_069778882.1, WP_069783830.1, WP_079161534.1, WP_069778583.1, WP_069779485.1, WP_079161848.1, WP_069777163.1, WP_069778313.1, WP_069778411.1, WP_069779649.1, WP_069782825.1, WP_069780057.1